A KEGG organism pathway
Organism: Candidatus Mycalebacterium zealandia (Prokaryotes > Bacteria > Thermodesulfobacteriota > Mycalebacterium)
The steps and any description are KEGG's general ones. This genome's genes are matched to them by orthology.
Only part of this genome's gene assignments is listed here.

## Genes
rplJ (GKS04_04010): large subunit ribosomal protein L10 [K02864]
rplK (GKS04_04020): large subunit ribosomal protein L11 [K02867]
rplM (GKS04_00870): 50S ribosomal protein L13 [K02871]
rplN (GKS04_05190): large subunit ribosomal protein L14 [K02874]
rplO (GKS04_05150): large subunit ribosomal protein L15 [K02876]
rplP (GKS04_05205): large subunit ribosomal protein L16 [K02878]
rplQ (GKS04_05100): large subunit ribosomal protein L17 [K02879]
rplB (GKS04_05225): large subunit ribosomal protein L2 [K02886]
rplT (GKS04_02120): large subunit ribosomal protein L20 [K02887]
rplU (GKS04_04515): large subunit ribosomal protein L21 [K02888]
rplV (GKS04_05215): large subunit ribosomal protein L22 [K02890]
rplW (GKS04_05230): large subunit ribosomal protein L23 [K02892]
rplX (GKS04_05185): large subunit ribosomal protein L24 [K02895]
GKS04_01795: 50S ribosomal protein L25 [K02897]
rpmA (GKS04_04510): large subunit ribosomal protein L27 [K02899]
rpmB (GKS04_00785): large subunit ribosomal protein L28 [K02902]
rpmC (GKS04_05200): large subunit ribosomal protein L29 [K02904]
rplC (GKS04_05240): large subunit ribosomal protein L3 [K02906]
rpmF (GKS04_03565): large subunit ribosomal protein L32 [K02911]
rpmG (GKS04_00780): large subunit ribosomal protein L33 [K02913]
rpmH (GKS04_00440): large subunit ribosomal protein L34 [K02914]
rpmI (GKS04_02115): large subunit ribosomal protein L35 [K02916]
rpmJ (GKS04_05125): large subunit ribosomal protein L36 [K02919]
rplE (GKS04_05180): large subunit ribosomal protein L5 [K02931]
rplL (GKS04_04005): large subunit ribosomal protein L7/L12 [K02935]
rplI (GKS04_01770): large subunit ribosomal protein L9 [K02939]
rpsK (GKS04_05115): small subunit ribosomal protein S11 [K02948]
rpsM (GKS04_05120): small subunit ribosomal protein S13 [K02952]
rpsO (GKS04_02775): small subunit ribosomal protein S15 [K02956]
rpsP (GKS04_00625): small subunit ribosomal protein S16 [K02959]
rpsQ (GKS04_05195): small subunit ribosomal protein S17 [K02961]
rpsR (GKS04_01775): small subunit ribosomal protein S18 [K02963]
rpsS (GKS04_05220): small subunit ribosomal protein S19 [K02965]
rpsB (GKS04_05725): small subunit ribosomal protein S2 [K02967]
rpsT (GKS04_03675): small subunit ribosomal protein S20 [K02968]
rpsC (GKS04_05210): small subunit ribosomal protein S3 [K02982]
rpsD (GKS04_05110): small subunit ribosomal protein S4 [K02986]
rpsE (GKS04_05155): small subunit ribosomal protein S5 [K02988]
rpsF (GKS04_01780): small subunit ribosomal protein S6 [K02990]
rpsG (GKS04_05260): small subunit ribosomal protein S7 [K02992]
rpsH (GKS04_05170): small subunit ribosomal protein S8 [K02994]
rpsI (GKS04_00875): small subunit ribosomal protein S9 [K02996]

The pathway described above: Ribosome - Candidatus Mycalebacterium zealandia
KEGG pathway mzl03010
Class: Genetic Information Processing > Translation
